# Arginine and proline metabolism - Metamycoplasma faucium
KEGG pathway mfau00330
Organism: Metamycoplasma faucium (Prokaryotes > Bacteria > Mycoplasmatota > Metamycoplasma)
Projected from a reference pathway through KEGG orthologs, so not all of it need apply to this organism.
Only part of this genome's gene assignments is listed here.
Class: Metabolism > Amino acid metabolism

Reactions:
* Peptide => L-Proline. Peptide + H2O <=> L-Proline + Peptide (R00135, EC 3.4.11.5). Catalysed by proline iminopeptidase: pip (LQ356_01540).
